Organism: Ruegeria pomeroyi DSS-3
Source: RPOM246200Cyc 24.0 (computationally predicted pathway/genome database)

Reaction steps:
1. dioxygen + protocatechuate => 2 H+ + 3-carboxy-cis,cis-muconate (EC 1.13.11.3)
   enzyme: protocatechuate 3,4-dioxygenase subunit beta, encoded by SPO_RS19995
   enzyme: protocatechuate 3,4-dioxygenase subunit alpha, encoded by SPO_RS19990
2. H+ + 3-carboxy-cis,cis-muconate => (2-carboxy-2,5-dihydro-5-oxofuran-2-yl)-acetate (EC 5.5.1.2)
   enzyme: 3-carboxy-cis,cis-muconate cycloisomerase, encoded by SPO_RS22015
3. H+ + (2-carboxy-2,5-dihydro-5-oxofuran-2-yl)-acetate => CO2 + (4,5-dihydro-5-oxofuran-2-yl)-acetate (EC 4.1.1.44)
   enzyme: carboxymuconolactone decarboxylase family protein, encoded by SPO_RS14060, SPO_RS07105, SPO_RS03835, SPO_RS19230
   enzyme: carboxymuconolactone decarboxylase, encoded by SPO_RS21590
   enzyme: 4-carboxymuconolactone decarboxylase, encoded by SPO_RS20000
   enzyme: gamma-carboxymuconolactone decarboxylase, encoded by SPO_RS08085
4. H2O + (4,5-dihydro-5-oxofuran-2-yl)-acetate => H+ + 3-oxoadipate (EC 3.1.1.24)
   enzyme: 3-oxoadipate enol-lactonase, encoded by SPO_RS22025, SPO_RS13745

Genes (12): SPO_RS19995, SPO_RS19990, SPO_RS22015, SPO_RS14060, SPO_RS21590, SPO_RS07105, SPO_RS20000, SPO_RS08085, SPO_RS03835, SPO_RS19230, SPO_RS22025, SPO_RS13745

This is the pathway protocatechuate degradation II (ortho-cleavage pathway)

Identifier: PROTOCATECHUATE-ORTHO-CLEAVAGE-PWY
Synonyms: protocatechuate branch of the 3-oxoadipate pathway; protocatechuate branch of the 3-ketoadipate pathway; protocatechuate branch of the β-ketoadipate pathway; protocatechuate degradation via ortho-cleavage; protocatechuate degradation via the β-ketoadipate pathway; protocatechuate 3,4-cleavage
Pathway class: Protocatechuate Degradation
Part of: aromatic compounds degradation via β-ketoadipate
Linked pathways: 3-oxoadipate -> 3-oxoadipate degradation
Evidence: computational
